Lipid IV(A) biosynthesis in Consotaella salsifontis

Class: Glycolipid biosynthesis. Proteins placed by automatic annotation (unreviewed entries).

Sub-pathway: lipid IV(A) from (3R)-3-hydroxytetradecanoyl-[acyl-carrier-protein] and UDP-N-acetyl-alpha-D-glucosamine
Step 1 of 6: acyl-[acyl-carrier-protein]--UDP-N-acetylglucosamine O-acyltransferase (EC 2.3.1.129). Genes: lpxA (SAMN05428963_11653, A0A1T4SZJ1)
  a (3R)-hydroxyacyl-[ACP] + UDP-N-acetyl-alpha-D-glucosamine = a UDP-3-O-[(3R)-3-hydroxyacyl]-N-acetyl-alpha-D-glucosamine + holo-[ACP] [RHEA:67812]
Step 2 of 6: UDP-3-O-acyl-N-acetylglucosamine deacetylase (EC 3.5.1.108). Genes: lpxC (SAMN05428963_10223, A0A1T4M9U3)
  a UDP-3-O-[(3R)-3-hydroxyacyl]-N-acetyl-alpha-D-glucosamine + H2O = a UDP-3-O-[(3R)-3-hydroxyacyl]-alpha-D-glucosamine + acetate [RHEA:67816]
Step 6 of 6: tetraacyldisaccharide 4'-kinase (EC 2.7.1.130). Genes: lpxK (SAMN05428963_104238, A0A1T4PYJ2)
  a lipid A disaccharide + ATP = a lipid IVA + ADP + H(+) [RHEA:67840]
